Prephenate biosynthesis in Marinomonas polaris DSM 16579

Class: Metabolic intermediate biosynthesis. Proteins placed by automatic annotation (unreviewed entries).

Sub-pathway: prephenate from chorismate
Step 1 of 1: chorismate mutase (EC 5.4.99.5); prephenate dehydratase (EC 4.2.1.51). Genes: SAMN02745753_02387 (A0A1M5DGV8)
  chorismate = prephenate [RHEA:13897]
  prephenate + H(+) = 3-phenylpyruvate + CO2 + H2O [RHEA:21648]
